Clusters of the STRING functional association network
Organism: Daphnia magna

Mixed, incl. Protein neddylation, and Protein deneddylation: APZ42_026853, APZ42_019270, APZ42_013754, APZ42_013635, APZ42_026495, APZ42_012041, APZ42_019580, APZ42_016090, APZ42_011507, APZ42_017804, APZ42_020448, APZ42_013220, APZ42_013608, APZ42_026608, APZ42_031744, APZ42_023584, EOG090X08T4, APZ42_022520, APZ42_026496, APZ42_015467, EOG090X0JP1, APZ42_011393, APZ42_011041, APZ42_006544, APZ42_006396, APZ42_001590, APZ42_032633, APZ42_031955, EOG090X04DO, APZ42_030527, APZ42_029035, APZ42_028872, APZ42_027881, APZ42_024911, APZ42_022647, APZ42_021218, APZ42_020648, APZ42_017261, APZ42_017612
Mixed, incl. Protein neddylation, and Protein deneddylation: APZ42_026853, APZ42_019270, APZ42_013754, APZ42_013635, APZ42_026495, APZ42_012041, APZ42_019580, APZ42_016090, APZ42_011507, APZ42_017804, APZ42_013220, APZ42_013608, APZ42_026608, APZ42_031744, APZ42_023584, EOG090X08T4, APZ42_026496, APZ42_015467, EOG090X0JP1, APZ42_011393, APZ42_011041, APZ42_006544, APZ42_006396, APZ42_001590, APZ42_032633, APZ42_031955, EOG090X04DO, APZ42_030527, APZ42_029035, APZ42_027881, APZ42_024911, APZ42_021218, APZ42_017261, APZ42_017612
Protein neddylation, and Cullin: APZ42_019270, APZ42_013635, APZ42_026495, APZ42_019580, APZ42_016090, APZ42_013220, APZ42_031744, APZ42_026496, APZ42_015467, EOG090X0JP1, APZ42_011041, APZ42_006544, APZ42_006396, APZ42_032633, APZ42_031955, APZ42_030527, APZ42_027881, APZ42_024911, APZ42_021218, APZ42_017612
Mixed, incl. Cul5-RING ubiquitin ligase complex, and Cul2-RING ubiquitin ligase complex: APZ42_019270, APZ42_019580, APZ42_013220, APZ42_031744, EOG090X0JP1, APZ42_006544, APZ42_006396, APZ42_032633, APZ42_031955, APZ42_030527, APZ42_024911, APZ42_021218, APZ42_017612
Cul2-RING ubiquitin ligase complex, and NEDD8 ligase activity: APZ42_019270, APZ42_019580, EOG090X0JP1, APZ42_032633, APZ42_031955
Cul5-RING ubiquitin ligase complex, and Ariadne domain: APZ42_031744, APZ42_006396, APZ42_030527, APZ42_024911, APZ42_017612
Protein neddylation: APZ42_026495, APZ42_026496, APZ42_015467, APZ42_011041, APZ42_027881
Protein deneddylation, and Cullin, conserved site: APZ42_013754, APZ42_012041, APZ42_011507, APZ42_017804, APZ42_013608, APZ42_026608, APZ42_023584, EOG090X08T4, APZ42_011393, APZ42_001590, EOG090X04DO, APZ42_029035, APZ42_017261
Protein deneddylation: APZ42_013754, APZ42_011507, APZ42_017804, APZ42_026608, EOG090X08T4, APZ42_011393, EOG090X04DO, APZ42_029035
SCF ubiquitin ligase complex, and Regulation of cholesterol biosynthesis by SREBP (SREBF): APZ42_018799, APZ42_017196, APZ42_029764, APZ42_017873, APZ42_016484, APZ42_030815, APZ42_031342, APZ42_011771, APZ42_029331, APZ42_014874, EOG090X05GA, APZ42_031391, APZ42_017107, APZ42_032885, APZ42_026488, APZ42_013695, APZ42_012143, APZ42_033767, APZ42_032079, APZ42_030322, APZ42_029781, APZ42_029058, APZ42_026554, APZ42_022461, APZ42_017914, APZ42_016504
F-box domain, and Cullin, conserved site: APZ42_018799, APZ42_029764, APZ42_017873, APZ42_016484, APZ42_031342, APZ42_011771, EOG090X05GA, APZ42_031391, APZ42_017107, APZ42_032885, APZ42_026488, APZ42_013695, APZ42_012143, APZ42_033767, APZ42_032079, APZ42_030322, APZ42_029781, APZ42_029058, APZ42_026554, APZ42_017914, APZ42_016504
A Receptor for Ubiquitination Targets, and Cullin, conserved site: APZ42_018799, APZ42_029764, APZ42_017873, APZ42_016484, APZ42_031342, EOG090X05GA, APZ42_031391, APZ42_017107, APZ42_026488, APZ42_013695, APZ42_012143, APZ42_032079, APZ42_029781, APZ42_017914, APZ42_016504
A Receptor for Ubiquitination Targets, and Cullin, conserved site: APZ42_029764, APZ42_017873, APZ42_016484, APZ42_031391, APZ42_017107, APZ42_026488, APZ42_013695, APZ42_012143, APZ42_017914, APZ42_016504
Cullin, conserved site, and SKP1 component, POZ domain: APZ42_016484, APZ42_031391, APZ42_026488, APZ42_012143, APZ42_017914
Mixed, incl. Parallel beta-helix repeat, and Leucine-rich repeat - CC (cysteine-containing) subfamily: APZ42_011883, APZ42_028578, APZ42_027425, APZ42_023947, APZ42_019358
Mixed, incl. Kelch, and BBSome: APZ42_010994, APZ42_022632, APZ42_013184, APZ42_015750, APZ42_013356, APZ42_024403, APZ42_018001, APZ42_030485, APZ42_011197, APZ42_024688, APZ42_028257, APZ42_012270, APZ42_026240, APZ42_024547, APZ42_024020, APZ42_014943, APZ42_015102, APZ42_014600, APZ42_014262, APZ42_009998, APZ42_009943, APZ42_033218, APZ42_029949, APZ42_028992, APZ42_027225, APZ42_027007, APZ42_026138, APZ42_024024, APZ42_022808, APZ42_021811, APZ42_019493, APZ42_018644, APZ42_017625, APZ42_017604, APZ42_016794, APZ42_016585
Mixed, incl. Kelch, and BBSome: APZ42_010994, APZ42_013356, APZ42_018001, APZ42_011197, APZ42_024688, APZ42_012270, APZ42_024547, APZ42_024020, APZ42_014943, APZ42_015102, APZ42_014600, APZ42_009998, APZ42_009943, APZ42_033218, APZ42_028992, APZ42_027225, APZ42_024024, APZ42_022808, APZ42_021811, APZ42_019493, APZ42_018644, APZ42_017625, APZ42_017604, APZ42_016794, APZ42_016585
BBSome, and Kelch: APZ42_010994, APZ42_013356, APZ42_018001, APZ42_011197, APZ42_012270, APZ42_024547, APZ42_014943, APZ42_015102, APZ42_033218, APZ42_028992, APZ42_027225, APZ42_022808, APZ42_021811, APZ42_018644, APZ42_017625, APZ42_017604, APZ42_016794
BBSome, and Kelch: APZ42_018001, APZ42_012270, APZ42_024547, APZ42_014943, APZ42_015102, APZ42_028992, APZ42_027225, APZ42_022808, APZ42_018644, APZ42_016794
BBSome: APZ42_018001, APZ42_015102, APZ42_028992, APZ42_027225, APZ42_022808
BTB-kelch protein, and Amphisome: APZ42_010994, APZ42_013356, APZ42_011197, APZ42_033218, APZ42_017625, APZ42_017604
Mixed, incl. TNF signaling, and Regulation of I-kappaB kinase/NF-kappaB signaling: APZ42_012052, APZ42_013638, APZ42_011518, APZ42_022056, APZ42_026444, APZ42_023266, APZ42_030790, APZ42_015311, APZ42_033741, APZ42_017643, APZ42_028532, APZ42_022696, APZ42_031573, APZ42_023125, APZ42_012988, APZ42_002448, APZ42_001811, APZ42_018429, APZ42_027628, APZ42_015227, APZ42_012662, APZ42_012629, APZ42_011384, APZ42_010854, APZ42_005620, APZ42_003369, APZ42_002239, APZ42_033871, APZ42_033702, APZ42_033777, APZ42_033284, APZ42_032342, APZ42_031732, APZ42_031044, APZ42_030080, APZ42_027863, APZ42_027666, APZ42_024062, APZ42_023711, APZ42_020405, APZ42_019374, APZ42_018747, APZ42_018432, APZ42_018038, APZ42_017757, APZ42_016304
Mixed, incl. Regulation of TNFR1 signaling, and Sushi: APZ42_012052, APZ42_013638, APZ42_011518, APZ42_022056, APZ42_026444, APZ42_023266, APZ42_033741, APZ42_017643, APZ42_028532, APZ42_031573, APZ42_012988, APZ42_002448, APZ42_018429, APZ42_027628, APZ42_015227, APZ42_012629, APZ42_011384, APZ42_010854, APZ42_005620, APZ42_003369, APZ42_002239, APZ42_033871, APZ42_032342, APZ42_031732, APZ42_030080, APZ42_027863, APZ42_027666, APZ42_024062, APZ42_023711, APZ42_020405, APZ42_019374, APZ42_018747, APZ42_018432, APZ42_018038, APZ42_017757, APZ42_016304
Kelch repeat, and SCF-dependent proteasomal ubiquitin-dependent protein catabolic process: APZ42_013184, APZ42_024403, APZ42_026240, APZ42_014262, APZ42_029949
Mixed, incl. Regulation of TNFR1 signaling, and Sushi: APZ42_022056, APZ42_026444, APZ42_023266, APZ42_033741, APZ42_017643, APZ42_028532, APZ42_031573, APZ42_012988, APZ42_002448, APZ42_018429, APZ42_027628, APZ42_012629, APZ42_011384, APZ42_010854, APZ42_005620, APZ42_003369, APZ42_033871, APZ42_032342, APZ42_031732, APZ42_030080, APZ42_027863, APZ42_027666, APZ42_024062, APZ42_023711, APZ42_020405, APZ42_019374, APZ42_018747, APZ42_018432, APZ42_018038, APZ42_017757, APZ42_016304
Mixed, incl. ERAD pathway, and ATPase, AAA-type, conserved site: APZ42_017866, APZ42_011342, APZ42_017153, APZ42_029534, APZ42_028966, APZ42_018479, APZ42_021695, EOG090X03TK, EOG090X08QZ, APZ42_025760, APZ42_029247, APZ42_031953, APZ42_020232, APZ42_030898, APZ42_016086, APZ42_020501, APZ42_023581, EOG090X0IGL, APZ42_016494, APZ42_013628, APZ42_022906, APZ42_029250, APZ42_020825, APZ42_022421, APZ42_017956, APZ42_014101, APZ42_032869, APZ42_021735, APZ42_028072, APZ42_015793, APZ42_015190, APZ42_013800, APZ42_013667, APZ42_012975, APZ42_012674, APZ42_011458, APZ42_011695, APZ42_011171, APZ42_008911, APZ42_000771, APZ42_034336, APZ42_034075, APZ42_032466, APZ42_030315, APZ42_028169, APZ42_026192, APZ42_025808, APZ42_025246, EOG090X06HD, APZ42_024318, APZ42_022982, APZ42_022859, APZ42_022229, APZ42_021678, APZ42_018786, APZ42_018430, APZ42_017198
Mixed, incl. ERAD pathway, and ATPase, AAA-type, conserved site: APZ42_011342, APZ42_017153, APZ42_029534, APZ42_028966, APZ42_021695, EOG090X03TK, APZ42_025760, APZ42_029247, APZ42_031953, APZ42_020232, APZ42_030898, APZ42_016086, APZ42_020501, APZ42_023581, APZ42_016494, APZ42_013628, APZ42_022906, APZ42_029250, APZ42_020825, APZ42_014101, APZ42_032869, APZ42_028072, APZ42_015793, APZ42_015190, APZ42_013800, APZ42_012975, APZ42_011458, APZ42_011171, APZ42_008911, APZ42_000771, APZ42_034336, APZ42_034075, APZ42_032466, APZ42_030315, APZ42_028169, APZ42_026192, APZ42_025808, APZ42_025246, EOG090X06HD, APZ42_024318, APZ42_022982, APZ42_022229, APZ42_018430, APZ42_017198
Mixed, incl. ERAD pathway, and UBX domain: APZ42_011342, APZ42_017153, APZ42_029534, APZ42_028966, APZ42_021695, EOG090X03TK, APZ42_025760, APZ42_029247, APZ42_031953, APZ42_020232, APZ42_030898, APZ42_016086, APZ42_020501, APZ42_023581, APZ42_016494, APZ42_013628, APZ42_029250, APZ42_014101, APZ42_032869, APZ42_028072, APZ42_015793, APZ42_013800, APZ42_012975, APZ42_011458, APZ42_008911, APZ42_000771, APZ42_034336, APZ42_034075, APZ42_032466, APZ42_030315, APZ42_028169, APZ42_026192, APZ42_025808, EOG090X06HD, APZ42_024318, APZ42_022982, APZ42_022229, APZ42_018430, APZ42_017198
Mixed, incl. UBX domain, and Translesion Synthesis by POLH: APZ42_017153, APZ42_029534, APZ42_028966, APZ42_021695, APZ42_025760, APZ42_020232, APZ42_020501, APZ42_013628, APZ42_032869, APZ42_028072, APZ42_012975, APZ42_008911, APZ42_000771, APZ42_034336, APZ42_034075, APZ42_026192, APZ42_024318, APZ42_022982, APZ42_022229, APZ42_017198
Mixed, incl. UBX domain, and Cellular response to virus: APZ42_028966, APZ42_021695, APZ42_025760, APZ42_020232, APZ42_020501, APZ42_032869, APZ42_028072, APZ42_012975, APZ42_008911, APZ42_000771, APZ42_034075, APZ42_026192, APZ42_024318, APZ42_022229, APZ42_017198
Mixed, incl. VCP-NPL4-UFD1 AAA ATPase complex, and Josephin domain DUBs: APZ42_021695, APZ42_025760, APZ42_020232, APZ42_032869, APZ42_012975, APZ42_008911, APZ42_000771, APZ42_026192, APZ42_022229, APZ42_017198
Cellular response to virus, and Ubiquitin recycling: APZ42_021695, APZ42_020232, APZ42_000771, APZ42_026192, APZ42_022229
Mixed, incl. Sushi, and Cytoskeletal motor regulator activity: APZ42_026444, APZ42_023266, APZ42_033741, APZ42_017643, APZ42_028532, APZ42_027628, APZ42_011384, APZ42_010854, APZ42_033871, APZ42_031732, APZ42_030080, APZ42_027666, APZ42_019374, APZ42_018038, APZ42_017757
UBX domain, and CDC48, N-terminal subdomain: APZ42_028966, APZ42_020501, APZ42_028072, APZ42_034075, APZ42_024318
Mixed, incl. Sel1-like repeat, and ER ubiquitin ligase complex: APZ42_011342, EOG090X03TK, APZ42_029247, APZ42_031953, APZ42_030898, APZ42_016086, APZ42_029250, APZ42_014101, APZ42_015793, APZ42_013800, APZ42_032466, APZ42_030315, APZ42_028169, EOG090X06HD, APZ42_018430
Mixed, incl. ER ubiquitin ligase complex, and TRC8 N-terminal domain: EOG090X03TK, APZ42_029247, APZ42_031953, APZ42_016086, APZ42_014101, APZ42_015793, APZ42_013800, APZ42_030315, APZ42_028169, APZ42_018430
ER ubiquitin ligase complex, and Glucosidase II beta subunit-like protein: EOG090X03TK, APZ42_029247, APZ42_031953, APZ42_016086, APZ42_015793
Mixed, incl. Cytoskeletal motor regulator activity, and Pentraxin-related: APZ42_026444, APZ42_023266, APZ42_017643, APZ42_028532, APZ42_027628, APZ42_033871, APZ42_027666, APZ42_019374, APZ42_018038, APZ42_017757
Mixed, incl. Josephin, and RIH domain: APZ42_022906, APZ42_020825, APZ42_015190, APZ42_011171, APZ42_025246
ER membrane insertion complex, and AAA domain: APZ42_017866, EOG090X08QZ, APZ42_013667, APZ42_012674, APZ42_011695, APZ42_022859
